Proteasomal Pup-dependent pathway in Pedococcus dokdonensis

Class: Protein degradation. Proteins placed by automatic annotation (unreviewed entries).

Other members. Genes: prcA (SAMN04489867_1046, A0A1H0NUF7), pup (SAMN04489867_1048, A0A1H0NUN7), pafA (SAMN04489867_1040, A0A1H0NUP1), prcB (SAMN04489867_1047, A0A1H0NUT9)
